Regulon: SapurV1A.0849s0010 targets (part 2 of 2)
Species: Salix purpurea
Database: PlantRegMap
Method: promoter scan with the factor's binding motif, no further support

Genes with the motif in their promoter, continued:
SapurV1A.0458s0140 SapurV1A.0458s0240 SapurV1A.0459s0120 SapurV1A.0460s0120 SapurV1A.0461s0040 SapurV1A.0463s0050 SapurV1A.0463s0120 SapurV1A.0463s0140 SapurV1A.0463s0150 SapurV1A.0463s0160 SapurV1A.0463s0170 SapurV1A.0468s0040 SapurV1A.0468s0110 SapurV1A.0468s0300 SapurV1A.0469s0130 SapurV1A.0471s0030 SapurV1A.0471s0060 SapurV1A.0472s0080 SapurV1A.0473s0190 SapurV1A.0474s0030 SapurV1A.0474s0260 SapurV1A.0474s0270 SapurV1A.0475s0080 SapurV1A.0476s0020 SapurV1A.0476s0040
SapurV1A.0476s0220 SapurV1A.0476s0230 SapurV1A.0477s0040 SapurV1A.0477s0130 SapurV1A.0477s0290 SapurV1A.0480s0150 SapurV1A.0480s0160 SapurV1A.0480s0270 SapurV1A.0482s0020 SapurV1A.0482s0070 SapurV1A.0484s0040 SapurV1A.0484s0250 SapurV1A.0484s0280 SapurV1A.0487s0060 SapurV1A.0487s0160 SapurV1A.0488s0030 SapurV1A.0488s0110 SapurV1A.0488s0120 SapurV1A.0489s0210 SapurV1A.0490s0080 SapurV1A.0490s0200 SapurV1A.0490s0290 SapurV1A.0491s0120 SapurV1A.0492s0030 SapurV1A.0492s0160
SapurV1A.0493s0260 SapurV1A.0493s0290 SapurV1A.0494s0020 SapurV1A.0494s0120 SapurV1A.0494s0130 SapurV1A.0495s0020 SapurV1A.0495s0030 SapurV1A.0495s0090 SapurV1A.0496s0090 SapurV1A.0498s0080 SapurV1A.0498s0260 SapurV1A.0499s0100 SapurV1A.0499s0180 SapurV1A.0500s0110 SapurV1A.0500s0290 SapurV1A.0502s0190 SapurV1A.0502s0240 SapurV1A.0504s0140 SapurV1A.0504s0160 SapurV1A.0505s0090 SapurV1A.0506s0120 SapurV1A.0507s0150 SapurV1A.0508s0010 SapurV1A.0508s0170 SapurV1A.0511s0170
SapurV1A.0511s0260 SapurV1A.0512s0130 SapurV1A.0514s0270 SapurV1A.0515s0010 SapurV1A.0517s0200 SapurV1A.0517s0210 SapurV1A.0518s0060 SapurV1A.0518s0200 SapurV1A.0518s0230 SapurV1A.0521s0080 SapurV1A.0521s0110 SapurV1A.0523s0020 SapurV1A.0523s0070 SapurV1A.0523s0080 SapurV1A.0523s0200 SapurV1A.0523s0220 SapurV1A.0524s0030 SapurV1A.0524s0130 SapurV1A.0524s0200 SapurV1A.0525s0090 SapurV1A.0527s0250 SapurV1A.0527s0260 SapurV1A.0527s0290 SapurV1A.0528s0030 SapurV1A.0529s0090
SapurV1A.0532s0080 SapurV1A.0533s0010 SapurV1A.0536s0080 SapurV1A.0537s0020 SapurV1A.0537s0070 SapurV1A.0538s0170 SapurV1A.0539s0220 SapurV1A.0540s0130 SapurV1A.0543s0060 SapurV1A.0544s0070 SapurV1A.0544s0090 SapurV1A.0544s0170 SapurV1A.0544s0210 SapurV1A.0544s0260 SapurV1A.0545s0050 SapurV1A.0548s0010 SapurV1A.0550s0140 SapurV1A.0550s0260 SapurV1A.0554s0030 SapurV1A.0554s0160 SapurV1A.0554s0260 SapurV1A.0555s0050 SapurV1A.0555s0140 SapurV1A.0557s0310 SapurV1A.0558s0140
SapurV1A.0559s0090 SapurV1A.0559s0200 SapurV1A.0560s0030 SapurV1A.0560s0070 SapurV1A.0561s0050 SapurV1A.0561s0160 SapurV1A.0561s0190 SapurV1A.0561s0220 SapurV1A.0561s0270 SapurV1A.0564s0020 SapurV1A.0564s0060 SapurV1A.0566s0040 SapurV1A.0566s0050 SapurV1A.0569s0150 SapurV1A.0569s0170 SapurV1A.0570s0120 SapurV1A.0571s0130 SapurV1A.0572s0030 SapurV1A.0573s0060 SapurV1A.0575s0080 SapurV1A.0575s0090 SapurV1A.0575s0120 SapurV1A.0576s0040 SapurV1A.0577s0040 SapurV1A.0577s0240
SapurV1A.0579s0030 SapurV1A.0580s0090 SapurV1A.0583s0100 SapurV1A.0586s0060 SapurV1A.0589s0100 SapurV1A.0589s0160 SapurV1A.0590s0050 SapurV1A.0590s0060 SapurV1A.0592s0060 SapurV1A.0592s0150 SapurV1A.0593s0110 SapurV1A.0593s0140 SapurV1A.0594s0090 SapurV1A.0594s0120 SapurV1A.0594s0170 SapurV1A.0595s0060 SapurV1A.0595s0080 SapurV1A.0596s0010 SapurV1A.0597s0070 SapurV1A.0598s0040 SapurV1A.0601s0130 SapurV1A.0601s0140 SapurV1A.0601s0250 SapurV1A.0602s0020 SapurV1A.0603s0070
SapurV1A.0606s0090 SapurV1A.0607s0120 SapurV1A.0607s0200 SapurV1A.0611s0060 SapurV1A.0611s0080 SapurV1A.0612s0080 SapurV1A.0612s0110 SapurV1A.0614s0050 SapurV1A.0615s0060 SapurV1A.0615s0080 SapurV1A.0615s0210 SapurV1A.0616s0110 SapurV1A.0616s0120 SapurV1A.0617s0090 SapurV1A.0619s0100 SapurV1A.0619s0110 SapurV1A.0619s0160 SapurV1A.0619s0170 SapurV1A.0620s0070 SapurV1A.0620s0190 SapurV1A.0621s0020 SapurV1A.0621s0100 SapurV1A.0622s0040 SapurV1A.0622s0110 SapurV1A.0622s0130
SapurV1A.0625s0150 SapurV1A.0626s0210 SapurV1A.0626s0250 SapurV1A.0627s0080 SapurV1A.0627s0110 SapurV1A.0629s0010 SapurV1A.0629s0210 SapurV1A.0630s0070 SapurV1A.0632s0120 SapurV1A.0632s0230 SapurV1A.0633s0280 SapurV1A.0634s0080 SapurV1A.0635s0050 SapurV1A.0635s0130 SapurV1A.0635s0150 SapurV1A.0636s0060 SapurV1A.0637s0070 SapurV1A.0637s0150 SapurV1A.0637s0160 SapurV1A.0637s0170 SapurV1A.0637s0180 SapurV1A.0641s0010 SapurV1A.0642s0080 SapurV1A.0643s0110 SapurV1A.0643s0120
SapurV1A.0643s0210 SapurV1A.0643s0220 SapurV1A.0643s0230 SapurV1A.0644s0010 SapurV1A.0644s0040 SapurV1A.0644s0110 SapurV1A.0647s0150 SapurV1A.0649s0080 SapurV1A.0650s0050 SapurV1A.0650s0070 SapurV1A.0653s0020 SapurV1A.0655s0060 SapurV1A.0655s0110 SapurV1A.0655s0130 SapurV1A.0657s0180 SapurV1A.0658s0070 SapurV1A.0659s0050 SapurV1A.0661s0090 SapurV1A.0662s0030 SapurV1A.0662s0070 SapurV1A.0662s0170 SapurV1A.0663s0020 SapurV1A.0664s0010 SapurV1A.0666s0130 SapurV1A.0667s0130
SapurV1A.0668s0130 SapurV1A.0671s0080 SapurV1A.0671s0090 SapurV1A.0672s0030 SapurV1A.0672s0170 SapurV1A.0673s0130 SapurV1A.0677s0090 SapurV1A.0680s0090 SapurV1A.0681s0100 SapurV1A.0685s0200 SapurV1A.0685s0210 SapurV1A.0687s0040 SapurV1A.0688s0010 SapurV1A.0688s0110 SapurV1A.0690s0100 SapurV1A.0690s0190 SapurV1A.0690s0200 SapurV1A.0690s0210 SapurV1A.0691s0030 SapurV1A.0691s0140 SapurV1A.0695s0030 SapurV1A.0696s0060 SapurV1A.0697s0090 SapurV1A.0697s0110 SapurV1A.0699s0160
SapurV1A.0699s0270 SapurV1A.0701s0140 SapurV1A.0702s0030 SapurV1A.0704s0040 SapurV1A.0705s0180 SapurV1A.0706s0110 SapurV1A.0707s0150 SapurV1A.0708s0150 SapurV1A.0709s0150 SapurV1A.0709s0210 SapurV1A.0710s0080 SapurV1A.0710s0120 SapurV1A.0710s0130 SapurV1A.0710s0150 SapurV1A.0712s0010 SapurV1A.0714s0040 SapurV1A.0716s0150 SapurV1A.0717s0050 SapurV1A.0720s0140 SapurV1A.0720s0160 SapurV1A.0727s0140 SapurV1A.0728s0170 SapurV1A.0729s0220 SapurV1A.0730s0160 SapurV1A.0731s0050
SapurV1A.0732s0070 SapurV1A.0735s0010 SapurV1A.0736s0040 SapurV1A.0738s0090 SapurV1A.0739s0140 SapurV1A.0739s0150 SapurV1A.0739s0210 SapurV1A.0743s0010 SapurV1A.0744s0150 SapurV1A.0747s0040 SapurV1A.0747s0150 SapurV1A.0749s0110 SapurV1A.0755s0210 SapurV1A.0759s0120 SapurV1A.0762s0060 SapurV1A.0762s0140 SapurV1A.0762s0180 SapurV1A.0764s0050 SapurV1A.0765s0060 SapurV1A.0767s0010 SapurV1A.0767s0020 SapurV1A.0767s0030 SapurV1A.0767s0070 SapurV1A.0767s0080 SapurV1A.0768s0100
SapurV1A.0768s0150 SapurV1A.0770s0040 SapurV1A.0770s0070 SapurV1A.0770s0150 SapurV1A.0773s0090 SapurV1A.0775s0040 SapurV1A.0776s0010 SapurV1A.0776s0160 SapurV1A.0777s0150 SapurV1A.0779s0190 SapurV1A.0783s0070 SapurV1A.0783s0080 SapurV1A.0783s0180 SapurV1A.0784s0080 SapurV1A.0787s0010 SapurV1A.0787s0030 SapurV1A.0787s0170 SapurV1A.0788s0020 SapurV1A.0794s0130 SapurV1A.0794s0140 SapurV1A.0796s0030 SapurV1A.0798s0030 SapurV1A.0798s0040 SapurV1A.0798s0110 SapurV1A.0799s0080
SapurV1A.0800s0120 SapurV1A.0802s0080 SapurV1A.0802s0120 SapurV1A.0802s0130 SapurV1A.0802s0140 SapurV1A.0802s0150 SapurV1A.0803s0040 SapurV1A.0803s0100 SapurV1A.0803s0130 SapurV1A.0803s0170 SapurV1A.0803s0180 SapurV1A.0804s0110 SapurV1A.0805s0080 SapurV1A.0805s0130 SapurV1A.0805s0160 SapurV1A.0806s0030 SapurV1A.0806s0070 SapurV1A.0806s0090 SapurV1A.0808s0130 SapurV1A.0810s0090 SapurV1A.0810s0160 SapurV1A.0814s0010 SapurV1A.0814s0030 SapurV1A.0816s0020 SapurV1A.0821s0070
SapurV1A.0823s0020 SapurV1A.0824s0020 SapurV1A.0825s0050 SapurV1A.0825s0080 SapurV1A.0825s0200 SapurV1A.0825s0220 SapurV1A.0826s0010 SapurV1A.0826s0130 SapurV1A.0828s0070 SapurV1A.0830s0020 SapurV1A.0832s0150 SapurV1A.0833s0110 SapurV1A.0834s0130 SapurV1A.0835s0100 SapurV1A.0835s0140 SapurV1A.0839s0110 SapurV1A.0840s0020 SapurV1A.0840s0040 SapurV1A.0844s0040 SapurV1A.0850s0150 SapurV1A.0852s0040 SapurV1A.0855s0030 SapurV1A.0855s0080 SapurV1A.0857s0110 SapurV1A.0858s0060
SapurV1A.0860s0040 SapurV1A.0860s0150 SapurV1A.0861s0010 SapurV1A.0861s0160 SapurV1A.0863s0020 SapurV1A.0863s0090 SapurV1A.0869s0090 SapurV1A.0870s0190 SapurV1A.0872s0040 SapurV1A.0874s0010 SapurV1A.0875s0020 SapurV1A.0876s0040 SapurV1A.0878s0060 SapurV1A.0879s0020 SapurV1A.0881s0010 SapurV1A.0883s0080 SapurV1A.0888s0160 SapurV1A.0891s0010 SapurV1A.0892s0010 SapurV1A.0892s0050 SapurV1A.0894s0140 SapurV1A.0899s0080 SapurV1A.0902s0050 SapurV1A.0902s0120 SapurV1A.0904s0030
SapurV1A.0909s0030 SapurV1A.0910s0030 SapurV1A.0910s0050 SapurV1A.0910s0070 SapurV1A.0910s0140 SapurV1A.0910s0270 SapurV1A.0911s0050 SapurV1A.0913s0080 SapurV1A.0914s0040 SapurV1A.0914s0060 SapurV1A.0918s0040 SapurV1A.0920s0100 SapurV1A.0920s0210 SapurV1A.0921s0020 SapurV1A.0924s0010 SapurV1A.0924s0020 SapurV1A.0924s0080 SapurV1A.0925s0010 SapurV1A.0930s0090 SapurV1A.0932s0040 SapurV1A.0932s0100 SapurV1A.0933s0010 SapurV1A.0943s0050 SapurV1A.0943s0060 SapurV1A.0943s0070
SapurV1A.0943s0080 SapurV1A.0948s0070 SapurV1A.0948s0140 SapurV1A.0949s0070 SapurV1A.0951s0040 SapurV1A.0953s0030 SapurV1A.0957s0140 SapurV1A.0957s0160 SapurV1A.0958s0160 SapurV1A.0961s0060 SapurV1A.0962s0120 SapurV1A.0964s0070 SapurV1A.0971s0050 SapurV1A.0972s0040 SapurV1A.0977s0050 SapurV1A.0979s0010 SapurV1A.0984s0070 SapurV1A.0985s0080 SapurV1A.0988s0090 SapurV1A.0991s0050 SapurV1A.0993s0010 SapurV1A.0993s0050 SapurV1A.0993s0060 SapurV1A.0996s0070 SapurV1A.1001s0020
SapurV1A.1001s0060 SapurV1A.1003s0060 SapurV1A.1007s0030 SapurV1A.1007s0040 SapurV1A.1009s0030 SapurV1A.1009s0080 SapurV1A.1011s0050 SapurV1A.1012s0020 SapurV1A.1012s0060 SapurV1A.1014s0020 SapurV1A.1014s0030 SapurV1A.1018s0080 SapurV1A.1018s0100 SapurV1A.1022s0110 SapurV1A.1023s0050 SapurV1A.1026s0010 SapurV1A.1030s0040 SapurV1A.1030s0110 SapurV1A.1034s0140 SapurV1A.1037s0090 SapurV1A.1038s0070 SapurV1A.1042s0010 SapurV1A.1044s0210 SapurV1A.1047s0030 SapurV1A.1047s0040
SapurV1A.1050s0020 SapurV1A.1057s0050 SapurV1A.1058s0080 SapurV1A.1071s0020 SapurV1A.1076s0060 SapurV1A.1078s0100 SapurV1A.1078s0170 SapurV1A.1081s0020 SapurV1A.1081s0030 SapurV1A.1081s0060 SapurV1A.1083s0140 SapurV1A.1085s0030 SapurV1A.1085s0040 SapurV1A.1094s0010 SapurV1A.1096s0040 SapurV1A.1100s0040 SapurV1A.1101s0060 SapurV1A.1104s0030 SapurV1A.1107s0010 SapurV1A.1107s0030 SapurV1A.1107s0060 SapurV1A.1109s0010 SapurV1A.1110s0090 SapurV1A.1110s0100 SapurV1A.1110s0110
SapurV1A.1115s0040 SapurV1A.1116s0060 SapurV1A.1118s0150 SapurV1A.1119s0030 SapurV1A.1124s0100 SapurV1A.1125s0040 SapurV1A.1129s0050 SapurV1A.1130s0060 SapurV1A.1131s0030 SapurV1A.1131s0040 SapurV1A.1132s0050 SapurV1A.1135s0090 SapurV1A.1138s0060 SapurV1A.1138s0080 SapurV1A.1138s0090 SapurV1A.1139s0080 SapurV1A.1149s0020 SapurV1A.1149s0090 SapurV1A.1153s0050 SapurV1A.1156s0010 SapurV1A.1159s0030 SapurV1A.1162s0020 SapurV1A.1164s0120 SapurV1A.1165s0040 SapurV1A.1166s0030
SapurV1A.1169s0030 SapurV1A.1170s0020 SapurV1A.1173s0020 SapurV1A.1173s0030 SapurV1A.1176s0040 SapurV1A.1176s0060 SapurV1A.1178s0080 SapurV1A.1179s0020 SapurV1A.1182s0010 SapurV1A.1183s0040 SapurV1A.1183s0050 SapurV1A.1187s0090 SapurV1A.1190s0100 SapurV1A.1192s0050 SapurV1A.1195s0010 SapurV1A.1197s0090 SapurV1A.1197s0150 SapurV1A.1206s0040 SapurV1A.1207s0010 SapurV1A.1211s0070 SapurV1A.1212s0060 SapurV1A.1212s0070 SapurV1A.1212s0080 SapurV1A.1212s0160 SapurV1A.1214s0030
SapurV1A.1218s0050 SapurV1A.1221s0040 SapurV1A.1222s0030 SapurV1A.1225s0010 SapurV1A.1226s0010 SapurV1A.1229s0030 SapurV1A.1232s0030 SapurV1A.1239s0020 SapurV1A.1240s0040 SapurV1A.1240s0060 SapurV1A.1241s0130 SapurV1A.1242s0040 SapurV1A.1242s0050 SapurV1A.1244s0060 SapurV1A.1245s0060 SapurV1A.1248s0010 SapurV1A.1249s0030 SapurV1A.1254s0070 SapurV1A.1254s0080 SapurV1A.1255s0070 SapurV1A.1256s0040 SapurV1A.1257s0070 SapurV1A.1257s0080 SapurV1A.1258s0110 SapurV1A.1259s0010
SapurV1A.1264s0080 SapurV1A.1266s0050 SapurV1A.1269s0010 SapurV1A.1271s0040 SapurV1A.1271s0090 SapurV1A.1272s0020 SapurV1A.1272s0030 SapurV1A.1276s0020 SapurV1A.1285s0090 SapurV1A.1289s0030 SapurV1A.1289s0040 SapurV1A.1290s0100 SapurV1A.1290s0160 SapurV1A.1294s0020 SapurV1A.1295s0040 SapurV1A.1300s0020 SapurV1A.1300s0060 SapurV1A.1310s0030 SapurV1A.1318s0080 SapurV1A.1318s0090 SapurV1A.1318s0100 SapurV1A.1319s0020 SapurV1A.1326s0060 SapurV1A.1329s0040 SapurV1A.1333s0040
SapurV1A.1334s0040 SapurV1A.1335s0080 SapurV1A.1337s0040 SapurV1A.1339s0060 SapurV1A.1340s0040 SapurV1A.1348s0020 SapurV1A.1350s0040 SapurV1A.1353s0010 SapurV1A.1355s0060 SapurV1A.1355s0080 SapurV1A.1355s0160 SapurV1A.1356s0040 SapurV1A.1356s0080 SapurV1A.1360s0020 SapurV1A.1360s0030 SapurV1A.1365s0010 SapurV1A.1365s0060 SapurV1A.1365s0100 SapurV1A.1365s0110 SapurV1A.1366s0080 SapurV1A.1366s0100 SapurV1A.1375s0040 SapurV1A.1377s0010 SapurV1A.1383s0070 SapurV1A.1384s0010
SapurV1A.1387s0070 SapurV1A.1390s0070 SapurV1A.1409s0020 SapurV1A.1409s0110 SapurV1A.1409s0150 SapurV1A.1410s0060 SapurV1A.1412s0140 SapurV1A.1413s0010 SapurV1A.1413s0020 SapurV1A.1414s0010 SapurV1A.1414s0020 SapurV1A.1414s0070 SapurV1A.1415s0010 SapurV1A.1416s0020 SapurV1A.1418s0080 SapurV1A.1419s0020 SapurV1A.1419s0030 SapurV1A.1421s0010 SapurV1A.1422s0020 SapurV1A.1422s0040 SapurV1A.1423s0020 SapurV1A.1428s0110 SapurV1A.1429s0010 SapurV1A.1429s0050 SapurV1A.1437s0010
SapurV1A.1437s0040 SapurV1A.1438s0050 SapurV1A.1438s0100 SapurV1A.1442s0020 SapurV1A.1442s0030 SapurV1A.1442s0050 SapurV1A.1444s0040 SapurV1A.1445s0040 SapurV1A.1446s0080 SapurV1A.1450s0040 SapurV1A.1450s0070 SapurV1A.1453s0010 SapurV1A.1458s0020 SapurV1A.1458s0070 SapurV1A.1458s0090 SapurV1A.1462s0010 SapurV1A.1463s0040 SapurV1A.1463s0090 SapurV1A.1464s0060 SapurV1A.1464s0080 SapurV1A.1464s0120 SapurV1A.1469s0020 SapurV1A.1469s0030 SapurV1A.1475s0050 SapurV1A.1479s0040
SapurV1A.1480s0090 SapurV1A.1482s0050 SapurV1A.1483s0040 SapurV1A.1485s0040 SapurV1A.1486s0080 SapurV1A.1491s0050 SapurV1A.1492s0030 SapurV1A.1495s0020 SapurV1A.1496s0020 SapurV1A.1504s0010 SapurV1A.1505s0040 SapurV1A.1509s0030 SapurV1A.1523s0080 SapurV1A.1529s0040 SapurV1A.1531s0010 SapurV1A.1532s0090 SapurV1A.1533s0040 SapurV1A.1536s0030 SapurV1A.1543s0020 SapurV1A.1544s0090 SapurV1A.1546s0040 SapurV1A.1554s0020 SapurV1A.1554s0030 SapurV1A.1555s0090 SapurV1A.1556s0010
SapurV1A.1561s0070 SapurV1A.1568s0100 SapurV1A.1571s0070 SapurV1A.1573s0060 SapurV1A.1579s0010 SapurV1A.1579s0040 SapurV1A.1588s0020 SapurV1A.1588s0060 SapurV1A.1590s0030 SapurV1A.1594s0010 SapurV1A.1594s0040 SapurV1A.1596s0050 SapurV1A.1596s0060 SapurV1A.1604s0010 SapurV1A.1617s0030 SapurV1A.1622s0040 SapurV1A.1624s0020 SapurV1A.1627s0010 SapurV1A.1630s0040 SapurV1A.1632s0010 SapurV1A.1637s0010 SapurV1A.1640s0010 SapurV1A.1640s0180 SapurV1A.1648s0010 SapurV1A.1648s0050
SapurV1A.1651s0080 SapurV1A.1655s0050 SapurV1A.1660s0030 SapurV1A.1662s0040 SapurV1A.1666s0040 SapurV1A.1667s0030 SapurV1A.1668s0040 SapurV1A.1674s0010 SapurV1A.1676s0040 SapurV1A.1676s0050 SapurV1A.1687s0040 SapurV1A.1694s0010 SapurV1A.1694s0090 SapurV1A.1699s0020 SapurV1A.1699s0040 SapurV1A.1707s0010 SapurV1A.1713s0010 SapurV1A.1714s0030 SapurV1A.1720s0030 SapurV1A.1729s0060 SapurV1A.1729s0080 SapurV1A.1732s0060 SapurV1A.1744s0030 SapurV1A.1748s0030 SapurV1A.1752s0040
SapurV1A.1758s0040 SapurV1A.1780s0030 SapurV1A.1784s0050 SapurV1A.1786s0020 SapurV1A.1786s0040 SapurV1A.1810s0050 SapurV1A.1829s0030 SapurV1A.1840s0020 SapurV1A.1843s0030 SapurV1A.1845s0010 SapurV1A.1845s0030 SapurV1A.1850s0030 SapurV1A.1851s0050 SapurV1A.1869s0020 SapurV1A.1869s0050 SapurV1A.1873s0040 SapurV1A.1878s0030 SapurV1A.1879s0010 SapurV1A.1881s0030 SapurV1A.1892s0010 SapurV1A.1895s0010 SapurV1A.1895s0020 SapurV1A.1898s0010 SapurV1A.1912s0020 SapurV1A.1913s0020
SapurV1A.1915s0040 SapurV1A.1916s0020 SapurV1A.1922s0020 SapurV1A.1930s0010 SapurV1A.1944s0010 SapurV1A.1947s0020 SapurV1A.1951s0020 SapurV1A.1952s0030 SapurV1A.1955s0030 SapurV1A.1958s0020 SapurV1A.1964s0030 SapurV1A.1969s0020 SapurV1A.1976s0020 SapurV1A.1977s0010 SapurV1A.1977s0020 SapurV1A.1979s0010 SapurV1A.1991s0020 SapurV1A.2003s0050 SapurV1A.2004s0040 SapurV1A.2028s0040 SapurV1A.2028s0050 SapurV1A.2038s0010 SapurV1A.2041s0030 SapurV1A.2060s0010 SapurV1A.2066s0010
SapurV1A.2070s0030 SapurV1A.2071s0010 SapurV1A.2077s0010 SapurV1A.2115s0010 SapurV1A.2116s0010 SapurV1A.2118s0030 SapurV1A.2118s0050 SapurV1A.2121s0020 SapurV1A.2121s0030 SapurV1A.2126s0010 SapurV1A.2143s0010 SapurV1A.2146s0020 SapurV1A.2174s0010 SapurV1A.2176s0030 SapurV1A.2180s0030 SapurV1A.2187s0040 SapurV1A.2213s0020 SapurV1A.2234s0040 SapurV1A.2239s0010 SapurV1A.2248s0010 SapurV1A.2253s0030 SapurV1A.2259s0020 SapurV1A.2259s0030 SapurV1A.2260s0020 SapurV1A.2262s0030
SapurV1A.2264s0040 SapurV1A.2266s0010 SapurV1A.2284s0010 SapurV1A.2300s0010 SapurV1A.2300s0020 SapurV1A.2347s0010 SapurV1A.2356s0030 SapurV1A.2370s0020 SapurV1A.2376s0030 SapurV1A.2390s0040 SapurV1A.2414s0010 SapurV1A.2419s0010 SapurV1A.2420s0030 SapurV1A.2447s0030 SapurV1A.2448s0020 SapurV1A.2449s0020 SapurV1A.2454s0020 SapurV1A.2463s0020 SapurV1A.2490s0010 SapurV1A.2509s0010 SapurV1A.2511s0010 SapurV1A.2516s0020 SapurV1A.2517s0020 SapurV1A.2534s0020 SapurV1A.2552s0010
SapurV1A.2595s0030 SapurV1A.2604s0010 SapurV1A.2641s0010 SapurV1A.2674s0020 SapurV1A.2675s0020 SapurV1A.2699s0010 SapurV1A.2715s0020 SapurV1A.2732s0030 SapurV1A.2735s0020 SapurV1A.2745s0020 SapurV1A.2753s0020 SapurV1A.2754s0020 SapurV1A.2756s0040 SapurV1A.2773s0010 SapurV1A.2773s0020 SapurV1A.2778s0010 SapurV1A.2801s0020 SapurV1A.2802s0010 SapurV1A.2806s0020 SapurV1A.2810s0010 SapurV1A.2810s0040 SapurV1A.2815s0010 SapurV1A.2831s0010 SapurV1A.2896s0020 SapurV1A.2900s0030
SapurV1A.2919s0010 SapurV1A.2919s0020 SapurV1A.2948s0010 SapurV1A.2959s0010 SapurV1A.2962s0010 SapurV1A.2968s0030 SapurV1A.2985s0020 SapurV1A.3053s0020 SapurV1A.3084s0010 SapurV1A.3150s0010 SapurV1A.3163s0020 SapurV1A.3168s0010 SapurV1A.3176s0010 SapurV1A.3180s0010 SapurV1A.3190s0020 SapurV1A.3197s0010 SapurV1A.3205s0010 SapurV1A.3215s0020 SapurV1A.3302s0010 SapurV1A.3343s0020 SapurV1A.3386s0030 SapurV1A.3394s0020 SapurV1A.3394s0030 SapurV1A.3400s0020 SapurV1A.3401s0030
SapurV1A.3406s0040 SapurV1A.3437s0010 SapurV1A.3456s0020 SapurV1A.3466s0010 SapurV1A.3489s0020 SapurV1A.3501s0010 SapurV1A.3508s0010 SapurV1A.3509s0010 SapurV1A.3516s0010 SapurV1A.3520s0020 SapurV1A.3521s0010 SapurV1A.3526s0010 SapurV1A.3549s0010 SapurV1A.3551s0010 SapurV1A.3579s0010 SapurV1A.3590s0010 SapurV1A.3591s0010 SapurV1A.3628s0010 SapurV1A.3673s0010 SapurV1A.3693s0010 SapurV1A.3761s0010 SapurV1A.3773s0010 SapurV1A.3778s0020 SapurV1A.3815s0030 SapurV1A.3848s0020
SapurV1A.3851s0020 SapurV1A.3851s0030 SapurV1A.3899s0020 SapurV1A.3903s0020 SapurV1A.3936s0010 SapurV1A.3964s0010 SapurV1A.4099s0020 SapurV1A.4115s0010 SapurV1A.4202s0010 SapurV1A.4225s0010 SapurV1A.4259s0020 SapurV1A.4278s0010 SapurV1A.4300s0010 SapurV1A.4323s0020 SapurV1A.4331s0010 SapurV1A.4335s0010 SapurV1A.4336s0010 SapurV1A.4344s0010 SapurV1A.4359s0010 SapurV1A.4360s0010 SapurV1A.4361s0010 SapurV1A.4381s0010 SapurV1A.4388s0010 SapurV1A.4388s0020 SapurV1A.4389s0010
SapurV1A.4391s0010 SapurV1A.4421s0010 SapurV1A.4427s0010 SapurV1A.4488s0010 SapurV1A.4603s0010 SapurV1A.4689s0010 SapurV1A.4794s0010 SapurV1A.4827s0010 SapurV1A.4893s0010 SapurV1A.4898s0010 SapurV1A.4909s0010 SapurV1A.4928s0010 SapurV1A.4965s0010 SapurV1A.5053s0010 SapurV1A.5107s0020 SapurV1A.5129s0010 SapurV1A.5147s0010 SapurV1A.5222s0010 SapurV1A.5237s0010 SapurV1A.5271s0020 SapurV1A.5364s0020 SapurV1A.5421s0010 SapurV1A.5669s0010 SapurV1A.5725s0010 SapurV1A.5878s0010
SapurV1A.5879s0010 SapurV1A.5881s0010 SapurV1A.5954s0010 SapurV1A.6005s0010 SapurV1A.6115s0010 SapurV1A.6167s0010 SapurV1A.6318s0010 SapurV1A.6341s0010 SapurV1A.6416s0020 SapurV1A.6502s0010 SapurV1A.6722s0010 SapurV1A.6723s0010 SapurV1A.7550s0010 SapurV1A.7965s0010 SapurV1A.8654s0010
